Tricarboxylic acid cycle in Mycobacterium parmense

Class: Carbohydrate metabolism. Proteins placed by automatic annotation (unreviewed entries).

Sub-pathway: succinyl-CoA from 2-oxoglutarate (dehydrogenase route)
Step 1 of 1: dihydrolipoyllysine-residue succinyltransferase (EC 2.3.1.61); oxoglutarate dehydrogenase (succinyl-transferring) (EC 1.2.4.2); 2-oxoglutarate decarboxylase (EC 4.1.1.71); 2-hydroxy-3-oxoadipate synthase (EC 2.2.1.5). Genes: kgd (MPRM_02100, A0A7I7YMN9)
  N(6)-[(R)-dihydrolipoyl]-L-lysyl-[protein] + succinyl-CoA = N(6)-[(R)-S(8)-succinyldihydrolipoyl]-L-lysyl-[protein] + CoA [RHEA:15213]
  N(6)-[(R)-lipoyl]-L-lysyl-[protein] + 2-oxoglutarate + H(+) = N(6)-[(R)-S(8)-succinyldihydrolipoyl]-L-lysyl-[protein] + CO2 [RHEA:12188]
  2-oxoglutarate + H(+) = succinate semialdehyde + CO2 [RHEA:10524]
  glyoxylate + 2-oxoglutarate + H(+) = 2-hydroxy-3-oxoadipate + CO2 [RHEA:14341]

Sub-pathway: succinate from succinyl-CoA (ligase route)
Step 1 of 1: succinate--CoA ligase (ADP-forming) (EC 6.2.1.5); succinate--CoA ligase (GDP-forming) (EC 6.2.1.4). Genes: sucC (MPRM_54170, A0A7I7Z223), sucD (MPRM_54180, A0A7I7Z3G2)
  succinate + ATP + CoA = succinyl-CoA + ADP + phosphate [RHEA:17661]
  GTP + succinate + CoA = succinyl-CoA + GDP + phosphate [RHEA:22120]

Sub-pathway: fumarate from succinate (eukaryal route)
Step 1 of 1: succinate dehydrogenase (EC 1.3.5.1). Genes: sdhA (MPRM_29250, A0A7I7YXG3)
  a quinone + succinate = fumarate + a quinol [RHEA:40523]

Sub-pathway: (S)-malate from fumarate
Step 1 of 1: fumarate hydratase (EC 4.2.1.2). Genes: fumC (MPRM_00380, A0A7I7YN54)
  (S)-malate = fumarate + H2O [RHEA:12460]

Sub-pathway: oxaloacetate from (S)-malate (quinone route)
Step 1 of 1: malate dehydrogenase (quinone) (EC 1.1.5.4). Genes: mqo (MPRM_22570, A0A7I7YSY1)
  (S)-malate + a quinone = a quinol + oxaloacetate [RHEA:46012]

Sub-pathway: isocitrate from oxaloacetate
Step 1 of 2: citrate synthase (unknown stereospecificity) (EC 2.3.3.16); citrate (Si)-synthase (EC 2.3.3.1). Genes: gltA2 (MPRM_51400, A0A7I7Z1V2)
  oxaloacetate + acetyl-CoA + H2O = citrate + CoA + H(+) [RHEA:16845]
Step 2 of 2: aconitate hydratase (EC 4.2.1.3); 2-methylisocitrate dehydratase (EC 4.2.1.99). Genes: acn (MPRM_18820, A0A7I7YV41)
  citrate = D-threo-isocitrate [RHEA:10336]
  (2S,3R)-3-hydroxybutane-1,2,3-tricarboxylate = 2-methyl-cis-aconitate + H2O [RHEA:17941]

Not placed at a step:
Other members. Genes: citA (MPRM_51380, A0A7I7Z2Q4)
